Organism: Lolium perenne
Source: MapMan bin assignment (PLAZA 5.0)

Genes assigned to this bin (1):
- V3.Lp_chr4_0G15056

MapMan bin: RNA processing > organelle machinery > pre-mRNA splicing > plastidial RNA splicing > splicing factor (CFM3)
Identifier: 16.11.4.1.3
Parent bin: RNA processing > organelle machinery > pre-mRNA splicing > plastidial RNA splicing
